One subsystem of Kluyveromyces_lactis (Yeast-Species-GEMs, models), a genome-scale metabolic model of Kluyveromyces lactis: 8 reactions and 4 genes.

- 4-(phosphonooxy)-L-threonine + H2O → 4-hydroxy-L-threonine + phosphate in the cytoplasm. 4-hydroxy-L-threonine synthase (EC 4.2.3.1), encoded by THR4.
- 3-phospho-hydroxypyruvate + L-glutamate → 2-oxoglutarate + 3-phospho-serine in the cytoplasm. phosphoserine transaminase (EC 2.6.1.52), encoded by SER1.
- H2O + oxygen + pyridoxamine 5'-phosphate → ammonium + hydrogen peroxide + pyridoxal 5'-phosphate in the cytoplasm. pyridoxamine 5'-phosphate oxidase (EC 1.4.3.5), encoded by PDX3.
- oxygen + pyridoxine 5'-phosphate ⇌ hydrogen peroxide + pyridoxal 5'-phosphate in the cytoplasm. pyridoxine 5'-phosphate oxidase (EC 1.4.3.5), encoded by PDX3.
- oxygen + pyridoxine → hydrogen peroxide + pyridoxal in the cytoplasm. pyridoxine oxidase (EC 1.4.3.5), encoded by PDX3.
- ammonium + 2 H2O + 0.5 oxygen + pyridoxal → 2 hydrogen peroxide + pyridoxamine in the cytoplasm. pyridoxal oxidase (EC 1.4.3.5), encoded by PDX3.
- H2O + O-phospho-L-homoserine → L-threonine + phosphate in the cytoplasm. threonine synthase (EC 4.2.3.1), encoded by THR4.
- ATP + pyridoxine → ADP + H+ + pyridoxine 5'-phosphate in the cytoplasm. pyridoxine kinase (EC 2.7.1.35), encoded by BUD16.

Genes: THR4, SER1, PDX3, BUD16

Subsystem: Vitamin B6 metabolism